Phospholipid metabolism in Dankookia rubra

Class: Lipid metabolism. Proteins placed by automatic annotation (unreviewed entries).

Member: acyl phosphate:glycerol-3-phosphate acyltransferase (EC 2.3.1.275). Genes: plsY (E2C06_09455, A0A4R5QIP9)
  an acyl phosphate + sn-glycerol 3-phosphate = a 1-acyl-sn-glycero-3-phosphate + phosphate [RHEA:34075]
Member: phosphate acyltransferase (EC 2.3.1.274). Genes: plsX (E2C06_15310, A0A4R5QGJ8)
  a fatty acyl-[ACP] + phosphate = an acyl phosphate + holo-[ACP] [RHEA:42292]
